Organism: Chlamydomonas reinhardtii
Source: MapMan bin assignment (MapMan 3, JGI v5.5)

Genes assigned to this bin (2):
- CHLRE_09g401800v5 (uncharacterized protein)
- CHLRE_09g401850v5 (uncharacterized protein)

MapMan bin: signalling > receptor kinases > misc;signalling > light
Parent bin: signalling > receptor kinases > misc;signalling
